Organism: Novibacillus thermophilus SG-1, genome GCF_002005165.1 (Bacilli); 1 of 2 orthologous groups of one pathway present.

- AceB, Malate synthase (COG2225; EC 2.3.3.9): B0W44_RS11120 (WP_077721360.1, 529 aa)
Not found in this genome: AceA (COG2224)

Pathway or system: TCA cycle, glyoxylate bypass.
